Organism: Quercus lobata

Inferred computationally, by protein orthology, from the curated rice pathway; names of forms and residue numbers follow that pathway's proteins.

Steps in order:

1. geranylgeranyl diphosphate+NADPH->dihydrogeranylgeranyl-PP+NADP+
geranylgeranyl diphosphate + NADPH -> dihydrogeranylgeranyl-PP + NADP+
Takes place in: plastid stroma
Enzyme or catalyst: LOC115963881, oxidoreductase activity, acting on the CH-CH group of donors, NAD or NADP as acceptor (EC 1.3.1)
Where:
  geranylgeranyl diphosphate = 2-trans,6-trans,10-trans-geranylgeranyl diphosphate
Followed by: step 2

2. dihydrogeranylgeranyl-PP+NADPH->tetrahydrogeranylgeranyl-PP+NADP+
NADPH + dihydrogeranylgeranyl-PP -> tetrahydrogeranylgeranyl-PP + NADP+
Takes place in: plastid stroma
Enzyme or catalyst: LOC115963881, oxidoreductase activity, acting on the CH-CH group of donors, NAD or NADP as acceptor (EC 1.3.1)
Followed by: step 3

3. tetrahydrogeranylgeranyl-PP+NADPH->phytyl-PP+NADP+
tetrahydrogeranylgeranyl-PP + NADPH -> phytyl-PP + NADP+
Takes place in: plastid stroma
Enzyme or catalyst: LOC115963881, oxidoreductase activity, acting on the CH-CH group of donors, NAD or NADP as acceptor (EC 1.3.1)
Where:
  phytyl-PP = (E)-3,7,11,15-tetramethylhexadec-2-en-1-yl diphosphate

Members (1): LOC115963881

Name of the pathway: Phytyl-PP biosynthesis
Plant Reactome R-QLO-1119602; GO: phytyl diphosphate biosynthetic process (GO:0033521)

Part of: Secondary metabolism